DTTP biosynthesis in Alloprevotella tannerae ATCC 51259

Class: Pyrimidine metabolism. Proteins placed by automatic annotation (unreviewed entries).

Member: thymidylate synthase (EC 2.1.1.45). Genes: thyA (GCWU000325_02616, C9LK51)
  dUMP + (6R)-5,10-methylene-5,6,7,8-tetrahydrofolate = 7,8-dihydrofolate + dTMP [RHEA:12104]
